LOC104109804 targets (part 3 of 6)
Nicotiana tomentosiformis, PlantRegMap

Genes with the motif in their promoter, continued:
LOC104097035, LOC104097037, LOC104097038, LOC104097040, LOC104097044, LOC104097045, LOC104097056, LOC104097057, LOC104097065, LOC104097069, LOC104097075, LOC104097076, LOC104097077, LOC104097079, LOC104097081, LOC104097096, LOC104097097, LOC104097102, LOC104097104, LOC104097105, LOC104097107, LOC104097111, LOC104097116, LOC104097117, LOC104097119,
LOC104097122, LOC104097124, LOC104097126, LOC104097129, LOC104097134, LOC104097137, LOC104097138, LOC104097149, LOC104097150, LOC104097152, LOC104097156, LOC104097159, LOC104097161, LOC104097162, LOC104097166, LOC104097168, LOC104097170, LOC104097171, LOC104097172, LOC104097173, LOC104097174, LOC104097175, LOC104097176, LOC104097177, LOC104097180,
LOC104097181, LOC104097185, LOC104097192, LOC104097198, LOC104097200, LOC104097202, LOC104097209, LOC104097211, LOC104097212, LOC104097213, LOC104097217, LOC104097228, LOC104097236, LOC104097237, LOC104097239, LOC104097251, LOC104097255, LOC104097262, LOC104097263, LOC104097265, LOC104097266, LOC104097269, LOC104097270, LOC104097271, LOC104097273,
LOC104097278, LOC104097287, LOC104097289, LOC104097296, LOC104097297, LOC104097299, LOC104097301, LOC104097304, LOC104097308, LOC104097310, LOC104097311, LOC104097313, LOC104097316, LOC104097327, LOC104097340, LOC104097342, LOC104097347, LOC104097348, LOC104097349, LOC104097355, LOC104097356, LOC104097357, LOC104097358, LOC104097359, LOC104097360,
LOC104097362, LOC104097364, LOC104097365, LOC104097366, LOC104097368, LOC104097370, LOC104097371, LOC104097380, LOC104097386, LOC104097394, LOC104097400, LOC104097405, LOC104097406, LOC104097412, LOC104097415, LOC104097423, LOC104097434, LOC104097439, LOC104097441, LOC104097443, LOC104097444, LOC104097447, LOC104097449, LOC104097455, LOC104097460,
LOC104097467, LOC104097471, LOC104097476, LOC104097477, LOC104097479, LOC104097481, LOC104097487, LOC104097494, LOC104097497, LOC104097498, LOC104097502, LOC104097504, LOC104097513, LOC104097514, LOC104097515, LOC104097527, LOC104097530, LOC104097532, LOC104097534, LOC104097535, LOC104097536, LOC104097537, LOC104097540, LOC104097542, LOC104097550,
LOC104097554, LOC104097556, LOC104097557, LOC104097560, LOC104097562, LOC104097563, LOC104097564, LOC104097565, LOC104097566, LOC104097567, LOC104097568, LOC104097572, LOC104097573, LOC104097575, LOC104097579, LOC104097582, LOC104097585, LOC104097586, LOC104097587, LOC104097595, LOC104097597, LOC104097606, LOC104097607, LOC104097608, LOC104097612,
LOC104097617, LOC104097619, LOC104097620, LOC104097621, LOC104097627, LOC104097631, LOC104097633, LOC104097637, LOC104097639, LOC104097641, LOC104097642, LOC104097648, LOC104097656, LOC104097661, LOC104097664, LOC104097665, LOC104097666, LOC104097668, LOC104097669, LOC104097672, LOC104097673, LOC104097675, LOC104097676, LOC104097677, LOC104097678,
LOC104097679, LOC104097681, LOC104097684, LOC104097686, LOC104097688, LOC104097697, LOC104097698, LOC104097700, LOC104097703, LOC104097705, LOC104097706, LOC104097709, LOC104097720, LOC104097723, LOC104097725, LOC104097730, LOC104097731, LOC104097733, LOC104097737, LOC104097739, LOC104097741, LOC104097743, LOC104097749, LOC104097757, LOC104097758,
LOC104097760, LOC104097763, LOC104097764, LOC104097765, LOC104097773, LOC104097774, LOC104097775, LOC104097776, LOC104097778, LOC104097781, LOC104097785, LOC104097786, LOC104097791, LOC104097794, LOC104097795, LOC104097798, LOC104097799, LOC104097804, LOC104097809, LOC104097817, LOC104097818, LOC104097819, LOC104097834, LOC104097836, LOC104097838,
LOC104097840, LOC104097843, LOC104097849, LOC104097852, LOC104097861, LOC104097868, LOC104097870, LOC104097872, LOC104097874, LOC104097879, LOC104097881, LOC104097883, LOC104097885, LOC104097888, LOC104097889, LOC104097892, LOC104097906, LOC104097907, LOC104097911, LOC104097914, LOC104097915, LOC104097920, LOC104097922, LOC104097923, LOC104097924,
LOC104097929, LOC104097933, LOC104097938, LOC104097939, LOC104097940, LOC104097942, LOC104097943, LOC104097945, LOC104097946, LOC104097948, LOC104097950, LOC104097952, LOC104097954, LOC104097961, LOC104097963, LOC104097971, LOC104097972, LOC104097973, LOC104097975, LOC104097977, LOC104097979, LOC104097980, LOC104097982, LOC104097988, LOC104097989,
LOC104097994, LOC104097998, LOC104098006, LOC104098007, LOC104098008, LOC104098010, LOC104098011, LOC104098013, LOC104098015, LOC104098018, LOC104098021, LOC104098023, LOC104098027, LOC104098028, LOC104098030, LOC104098032, LOC104098033, LOC104098035, LOC104098040, LOC104098041, LOC104098052, LOC104098056, LOC104098065, LOC104098067, LOC104098069,
LOC104098072, LOC104098074, LOC104098081, LOC104098082, LOC104098083, LOC104098089, LOC104098092, LOC104098093, LOC104098095, LOC104098098, LOC104098102, LOC104098103, LOC104098108, LOC104098119, LOC104098124, LOC104098125, LOC104098129, LOC104098130, LOC104098135, LOC104098136, LOC104098143, LOC104098145, LOC104098150, LOC104098156, LOC104098157,
LOC104098158, LOC104098163, LOC104098166, LOC104098168, LOC104098172, LOC104098181, LOC104098184, LOC104098185, LOC104098186, LOC104098189, LOC104098190, LOC104098193, LOC104098194, LOC104098197, LOC104098200, LOC104098205, LOC104098211, LOC104098213, LOC104098215, LOC104098218, LOC104098220, LOC104098233, LOC104098234, LOC104098237, LOC104098244,
LOC104098249, LOC104098251, LOC104098253, LOC104098254, LOC104098258, LOC104098259, LOC104098261, LOC104098265, LOC104098266, LOC104098268, LOC104098271, LOC104098275, LOC104098277, LOC104098278, LOC104098279, LOC104098281, LOC104098283, LOC104098285, LOC104098288, LOC104098292, LOC104098293, LOC104098295, LOC104098296, LOC104098299, LOC104098305,
LOC104098306, LOC104098309, LOC104098310, LOC104098313, LOC104098314, LOC104098317, LOC104098318, LOC104098320, LOC104098321, LOC104098324, LOC104098330, LOC104098332, LOC104098336, LOC104098337, LOC104098341, LOC104098345, LOC104098347, LOC104098356, LOC104098357, LOC104098361, LOC104098362, LOC104098365, LOC104098367, LOC104098368, LOC104098371,
LOC104098372, LOC104098373, LOC104098374, LOC104098379, LOC104098381, LOC104098391, LOC104098395, LOC104098396, LOC104098400, LOC104098401, LOC104098402, LOC104098406, LOC104098407, LOC104098410, LOC104098413, LOC104098414, LOC104098415, LOC104098417, LOC104098422, LOC104098427, LOC104098434, LOC104098436, LOC104098438, LOC104098441, LOC104098445,
LOC104098449, LOC104098451, LOC104098452, LOC104098454, LOC104098457, LOC104098462, LOC104098465, LOC104098467, LOC104098473, LOC104098477, LOC104098480, LOC104098483, LOC104098488, LOC104098494, LOC104098498, LOC104098500, LOC104098502, LOC104098513, LOC104098517, LOC104098519, LOC104098521, LOC104098522, LOC104098523, LOC104098525, LOC104098526,
LOC104098528, LOC104098531, LOC104098534, LOC104098535, LOC104098538, LOC104098541, LOC104098544, LOC104098548, LOC104098550, LOC104098552, LOC104098553, LOC104098556, LOC104098559, LOC104098564, LOC104098566, LOC104098569, LOC104098570, LOC104098575, LOC104098576, LOC104098579, LOC104098585, LOC104098590, LOC104098591, LOC104098594, LOC104098595,
LOC104098596, LOC104098605, LOC104098606, LOC104098607, LOC104098620, LOC104098622, LOC104098623, LOC104098633, LOC104098635, LOC104098642, LOC104098644, LOC104098649, LOC104098653, LOC104098656, LOC104098660, LOC104098662, LOC104098669, LOC104098675, LOC104098676, LOC104098677, LOC104098679, LOC104098680, LOC104098684, LOC104098685, LOC104098688,
LOC104098689, LOC104098690, LOC104098693, LOC104098699, LOC104098702, LOC104098703, LOC104098705, LOC104098708, LOC104098710, LOC104098713, LOC104098714, LOC104098715, LOC104098719, LOC104098722, LOC104098728, LOC104098730, LOC104098733, LOC104098744, LOC104098746, LOC104098747, LOC104098751, LOC104098755, LOC104098757, LOC104098758, LOC104098759,
LOC104098764, LOC104098767, LOC104098768, LOC104098770, LOC104098772, LOC104098785, LOC104098786, LOC104098789, LOC104098795, LOC104098798, LOC104098799, LOC104098800, LOC104098803, LOC104098807, LOC104098815, LOC104098816, LOC104098817, LOC104098818, LOC104098819, LOC104098828, LOC104098831, LOC104098843, LOC104098848, LOC104098850, LOC104098861,
LOC104098864, LOC104098867, LOC104098869, LOC104098870, LOC104098876, LOC104098878, LOC104098879, LOC104098884, LOC104098888, LOC104098889, LOC104098900, LOC104098904, LOC104098905, LOC104098907, LOC104098909, LOC104098910, LOC104098920, LOC104098921, LOC104098922, LOC104098925, LOC104098926, LOC104098929, LOC104098932, LOC104098933, LOC104098949,
LOC104098950, LOC104098955, LOC104098961, LOC104098962, LOC104098965, LOC104098968, LOC104098974, LOC104098976, LOC104098983, LOC104098984, LOC104098985, LOC104098988, LOC104098999, LOC104099000, LOC104099001, LOC104099002, LOC104099015, LOC104099016, LOC104099017, LOC104099020, LOC104099024, LOC104099025, LOC104099028, LOC104099030, LOC104099037,
LOC104099038, LOC104099042, LOC104099046, LOC104099052, LOC104099054, LOC104099056, LOC104099057, LOC104099058, LOC104099062, LOC104099065, LOC104099070, LOC104099079, LOC104099081, LOC104099086, LOC104099096, LOC104099097, LOC104099099, LOC104099101, LOC104099105, LOC104099106, LOC104099115, LOC104099118, LOC104099120, LOC104099127, LOC104099131,
LOC104099132, LOC104099133, LOC104099141, LOC104099144, LOC104099146, LOC104099150, LOC104099153, LOC104099154, LOC104099160, LOC104099163, LOC104099171, LOC104099176, LOC104099178, LOC104099188, LOC104099189, LOC104099190, LOC104099191, LOC104099196, LOC104099199, LOC104099200, LOC104099209, LOC104099217, LOC104099218, LOC104099219, LOC104099221,
LOC104099224, LOC104099226, LOC104099228, LOC104099229, LOC104099230, LOC104099235, LOC104099238, LOC104099241, LOC104099242, LOC104099243, LOC104099247, LOC104099250, LOC104099259, LOC104099261, LOC104099263, LOC104099264, LOC104099268, LOC104099276, LOC104099284, LOC104099285, LOC104099288, LOC104099296, LOC104099297, LOC104099306, LOC104099309,
LOC104099311, LOC104099313, LOC104099323, LOC104099324, LOC104099325, LOC104099335, LOC104099342, LOC104099349, LOC104099358, LOC104099360, LOC104099361, LOC104099376, LOC104099380, LOC104099382, LOC104099384, LOC104099386, LOC104099389, LOC104099395, LOC104099406, LOC104099407, LOC104099410, LOC104099412, LOC104099416, LOC104099417, LOC104099420,
LOC104099421, LOC104099425, LOC104099428, LOC104099430, LOC104099432, LOC104099433, LOC104099434, LOC104099435, LOC104099439, LOC104099451, LOC104099457, LOC104099458, LOC104099459, LOC104099460, LOC104099462, LOC104099464, LOC104099465, LOC104099469, LOC104099474, LOC104099475, LOC104099478, LOC104099480, LOC104099482, LOC104099483, LOC104099484,
LOC104099485, LOC104099486, LOC104099488, LOC104099493, LOC104099494, LOC104099495, LOC104099497, LOC104099498, LOC104099499, LOC104099500, LOC104099507, LOC104099508, LOC104099515, LOC104099518, LOC104099519, LOC104099525, LOC104099528, LOC104099532, LOC104099537, LOC104099540, LOC104099542, LOC104099543, LOC104099544, LOC104099547, LOC104099556,
LOC104099561, LOC104099565, LOC104099567, LOC104099568, LOC104099570, LOC104099574, LOC104099575, LOC104099577, LOC104099578, LOC104099580, LOC104099581, LOC104099582, LOC104099585, LOC104099586, LOC104099596, LOC104099598, LOC104099602, LOC104099603, LOC104099611, LOC104099612, LOC104099613, LOC104099614, LOC104099619, LOC104099621, LOC104099622,
LOC104099628, LOC104099629, LOC104099632, LOC104099633, LOC104099634, LOC104099636, LOC104099639, LOC104099641, LOC104099642, LOC104099643, LOC104099650, LOC104099662, LOC104099663, LOC104099664, LOC104099666, LOC104099670, LOC104099676, LOC104099678, LOC104099682, LOC104099686, LOC104099690, LOC104099707, LOC104099713, LOC104099714, LOC104099718,
LOC104099721, LOC104099722, LOC104099725, LOC104099729, LOC104099735, LOC104099736, LOC104099737, LOC104099738, LOC104099739, LOC104099744, LOC104099750, LOC104099752, LOC104099754, LOC104099758, LOC104099763, LOC104099764, LOC104099768, LOC104099770, LOC104099771, LOC104099775, LOC104099781, LOC104099786, LOC104099787, LOC104099790, LOC104099794,
LOC104099796, LOC104099800, LOC104099805, LOC104099806, LOC104099807, LOC104099812, LOC104099813, LOC104099814, LOC104099816, LOC104099824, LOC104099825, LOC104099832, LOC104099833, LOC104099836, LOC104099842, LOC104099844, LOC104099845, LOC104099848, LOC104099851, LOC104099860, LOC104099862, LOC104099863, LOC104099864, LOC104099872, LOC104099873,
LOC104099876, LOC104099884, LOC104099888, LOC104099892, LOC104099900, LOC104099908, LOC104099912, LOC104099915, LOC104099916, LOC104099918, LOC104099920, LOC104099921, LOC104099923, LOC104099933, LOC104099944, LOC104099955, LOC104099957, LOC104099964, LOC104099965, LOC104099973, LOC104099976, LOC104099990, LOC104099996, LOC104100000, LOC104100009,
LOC104100018, LOC104100021, LOC104100025, LOC104100027, LOC104100036, LOC104100037, LOC104100040, LOC104100043, LOC104100045, LOC104100047, LOC104100054, LOC104100059, LOC104100070, LOC104100073, LOC104100078, LOC104100079, LOC104100080, LOC104100082, LOC104100089, LOC104100105, LOC104100107, LOC104100108, LOC104100109, LOC104100113, LOC104100125,
LOC104100126, LOC104100135, LOC104100137, LOC104100138, LOC104100150, LOC104100151, LOC104100157, LOC104100158, LOC104100161, LOC104100162, LOC104100164, LOC104100165, LOC104100168, LOC104100181, LOC104100183, LOC104100185, LOC104100189, LOC104100192, LOC104100194, LOC104100196, LOC104100197, LOC104100198, LOC104100200, LOC104100204, LOC104100212,
LOC104100214, LOC104100215, LOC104100222, LOC104100223, LOC104100236, LOC104100251, LOC104100252, LOC104100255, LOC104100261, LOC104100262, LOC104100263, LOC104100264, LOC104100271, LOC104100273, LOC104100275, LOC104100277, LOC104100278, LOC104100280, LOC104100282, LOC104100284, LOC104100285, LOC104100287, LOC104100290, LOC104100296, LOC104100317,
LOC104100320, LOC104100322, LOC104100324, LOC104100332, LOC104100334, LOC104100336, LOC104100337, LOC104100340, LOC104100341, LOC104100346, LOC104100348, LOC104100349, LOC104100357, LOC104100358, LOC104100359, LOC104100362, LOC104100364, LOC104100368, LOC104100369, LOC104100370, LOC104100372, LOC104100373, LOC104100374, LOC104100375, LOC104100378,
LOC104100379, LOC104100380, LOC104100387, LOC104100393, LOC104100399, LOC104100403, LOC104100408, LOC104100414, LOC104100415, LOC104100418, LOC104100422, LOC104100425, LOC104100438, LOC104100441, LOC104100444, LOC104100448, LOC104100456, LOC104100459, LOC104100460, LOC104100463, LOC104100469, LOC104100470, LOC104100472, LOC104100478, LOC104100480,
LOC104100482, LOC104100483, LOC104100486, LOC104100489, LOC104100490, LOC104100491, LOC104100492, LOC104100506, LOC104100508, LOC104100509, LOC104100515, LOC104100517, LOC104100521, LOC104100522, LOC104100523, LOC104100525, LOC104100533, LOC104100534, LOC104100547, LOC104100553, LOC104100558, LOC104100567, LOC104100570, LOC104100572, LOC104100574,
LOC104100575, LOC104100581, LOC104100582, LOC104100585, LOC104100587, LOC104100588, LOC104100591, LOC104100592, LOC104100596, LOC104100598, LOC104100600, LOC104100602, LOC104100605, LOC104100606, LOC104100607, LOC104100609, LOC104100616, LOC104100623, LOC104100624, LOC104100628, LOC104100631, LOC104100633, LOC104100637, LOC104100640, LOC104100643,
LOC104100647, LOC104100649, LOC104100650, LOC104100652, LOC104100656, LOC104100661, LOC104100663, LOC104100664, LOC104100667, LOC104100669, LOC104100671, LOC104100674, LOC104100675, LOC104100677, LOC104100678, LOC104100685, LOC104100686, LOC104100688, LOC104100689, LOC104100690, LOC104100696, LOC104100699, LOC104100701, LOC104100709, LOC104100712,
LOC104100716, LOC104100718, LOC104100722, LOC104100723, LOC104100724, LOC104100726, LOC104100728, LOC104100733, LOC104100734, LOC104100735, LOC104100742, LOC104100749, LOC104100754, LOC104100756, LOC104100758, LOC104100759, LOC104100761, LOC104100766, LOC104100768, LOC104100773, LOC104100774, LOC104100776, LOC104100778, LOC104100779, LOC104100780,
LOC104100784, LOC104100785, LOC104100788, LOC104100790, LOC104100791, LOC104100792, LOC104100793, LOC104100794, LOC104100795, LOC104100796, LOC104100797, LOC104100803, LOC104100805, LOC104100808, LOC104100817, LOC104100822, LOC104100825, LOC104100828, LOC104100833, LOC104100843, LOC104100844, LOC104100845, LOC104100847, LOC104100848, LOC104100854,
LOC104100858, LOC104100859, LOC104100864, LOC104100866, LOC104100872, LOC104100873, LOC104100878, LOC104100880, LOC104100889, LOC104100892, LOC104100899, LOC104100903, LOC104100904, LOC104100905, LOC104100909, LOC104100910, LOC104100915, LOC104100918, LOC104100921, LOC104100922, LOC104100923, LOC104100927, LOC104100928, LOC104100929, LOC104100931,
LOC104100932, LOC104100935, LOC104100936, LOC104100937, LOC104100938, LOC104100954, LOC104100956, LOC104100960, LOC104100964, LOC104100968, LOC104100971, LOC104100973, LOC104100978, LOC104100983, LOC104100984, LOC104100986, LOC104100992, LOC104100999, LOC104101001, LOC104101006, LOC104101008, LOC104101009, LOC104101020, LOC104101024, LOC104101025,
LOC104101031, LOC104101032, LOC104101034, LOC104101051, LOC104101052, LOC104101056, LOC104101057, LOC104101058, LOC104101061, LOC104101066, LOC104101067, LOC104101068, LOC104101070, LOC104101071, LOC104101072, LOC104101073, LOC104101081, LOC104101084, LOC104101093, LOC104101102, LOC104101103, LOC104101106, LOC104101111, LOC104101113, LOC104101117,
LOC104101121, LOC104101122, LOC104101123, LOC104101127, LOC104101130, LOC104101131, LOC104101137, LOC104101148, LOC104101149, LOC104101150, LOC104101152, LOC104101157, LOC104101159, LOC104101161, LOC104101165, LOC104101171, LOC104101174, LOC104101178, LOC104101187, LOC104101190, LOC104101198, LOC104101199, LOC104101200, LOC104101204, LOC104101212,
LOC104101214, LOC104101218, LOC104101221, LOC104101222, LOC104101227, LOC104101231, LOC104101239, LOC104101240, LOC104101243, LOC104101255, LOC104101258, LOC104101259, LOC104101263, LOC104101266, LOC104101269, LOC104101270, LOC104101272, LOC104101274, LOC104101275, LOC104101279, LOC104101286, LOC104101292, LOC104101294, LOC104101296, LOC104101297,
LOC104101302, LOC104101303, LOC104101306, LOC104101308, LOC104101313, LOC104101315, LOC104101321, LOC104101322, LOC104101323, LOC104101331, LOC104101334, LOC104101337, LOC104101338, LOC104101341, LOC104101345, LOC104101347, LOC104101350, LOC104101351, LOC104101353, LOC104101355, LOC104101359, LOC104101367, LOC104101368, LOC104101369, LOC104101374,
LOC104101376, LOC104101378, LOC104101379, LOC104101384, LOC104101388, LOC104101389, LOC104101393, LOC104101395, LOC104101398, LOC104101403, LOC104101408, LOC104101414, LOC104101415, LOC104101417, LOC104101418, LOC104101421, LOC104101422, LOC104101424, LOC104101425, LOC104101427, LOC104101430, LOC104101433, LOC104101434, LOC104101438, LOC104101441,
LOC104101442, LOC104101444, LOC104101454, LOC104101456, LOC104101457, LOC104101460, LOC104101462, LOC104101465, LOC104101466, LOC104101469, LOC104101470, LOC104101471, LOC104101473, LOC104101475, LOC104101477, LOC104101479, LOC104101481, LOC104101485, LOC104101486, LOC104101489, LOC104101491, LOC104101492, LOC104101493, LOC104101494, LOC104101496,
LOC104101498, LOC104101500, LOC104101501, LOC104101504, LOC104101506, LOC104101508, LOC104101509, LOC104101513, LOC104101514, LOC104101515, LOC104101517, LOC104101518, LOC104101523, LOC104101524, LOC104101526, LOC104101530, LOC104101537, LOC104101538, LOC104101542, LOC104101543, LOC104101544, LOC104101553, LOC104101577, LOC104101579, LOC104101581,
LOC104101582, LOC104101583, LOC104101588, LOC104101591, LOC104101595, LOC104101597, LOC104101598, LOC104101600, LOC104101606, LOC104101607, LOC104101610, LOC104101612, LOC104101613, LOC104101616, LOC104101620, LOC104101626, LOC104101627, LOC104101629, LOC104101631, LOC104101635, LOC104101638, LOC104101639, LOC104101640, LOC104101641, LOC104101650,
LOC104101651, LOC104101652, LOC104101656, LOC104101657, LOC104101661, LOC104101665, LOC104101666, LOC104101668, LOC104101669, LOC104101674, LOC104101675, LOC104101683, LOC104101685, LOC104101686, LOC104101687, LOC104101692, LOC104101703, LOC104101707, LOC104101708, LOC104101714, LOC104101715, LOC104101721, LOC104101723, LOC104101724, LOC104101727,
LOC104101735, LOC104101736, LOC104101741, LOC104101748, LOC104101757, LOC104101759, LOC104101760, LOC104101761, LOC104101762, LOC104101763, LOC104101769, LOC104101772, LOC104101773, LOC104101774, LOC104101777, LOC104101780, LOC104101782, LOC104101786, LOC104101788, LOC104101789, LOC104101791, LOC104101792, LOC104101793, LOC104101794, LOC104101795,
LOC104101796, LOC104101801, LOC104101806, LOC104101808, LOC104101809, LOC104101810, LOC104101814, LOC104101817, LOC104101820, LOC104101824, LOC104101827, LOC104101832, LOC104101834, LOC104101838, LOC104101839, LOC104101841, LOC104101845, LOC104101849, LOC104101850, LOC104101853, LOC104101855, LOC104101859, LOC104101862, LOC104101866, LOC104101869,
LOC104101874, LOC104101876, LOC104101880, LOC104101882, LOC104101883, LOC104101884, LOC104101887, LOC104101889, LOC104101893, LOC104101898, LOC104101904, LOC104101907, LOC104101908, LOC104101912, LOC104101913, LOC104101922, LOC104101924, LOC104101925, LOC104101931, LOC104101935, LOC104101941, LOC104101942, LOC104101943, LOC104101951, LOC104101952,
LOC104101954, LOC104101956, LOC104101960, LOC104101962, LOC104101967, LOC104101974, LOC104101977, LOC104101978, LOC104101980, LOC104101985, LOC104101995, LOC104102001, LOC104102003, LOC104102004, LOC104102005, LOC104102009, LOC104102011, LOC104102014, LOC104102024, LOC104102026, LOC104102032, LOC104102035, LOC104102046, LOC104102047, LOC104102048,
LOC104102055, LOC104102062, LOC104102067, LOC104102072, LOC104102073, LOC104102078, LOC104102082, LOC104102089, LOC104102091, LOC104102101, LOC104102107, LOC104102114, LOC104102115, LOC104102119, LOC104102120, LOC104102122, LOC104102128, LOC104102129, LOC104102133, LOC104102136, LOC104102138, LOC104102142, LOC104102143, LOC104102146, LOC104102147,
LOC104102155, LOC104102158, LOC104102159, LOC104102163, LOC104102170, LOC104102185, LOC104102187, LOC104102188, LOC104102199, LOC104102200, LOC104102201, LOC104102203, LOC104102204, LOC104102206, LOC104102209, LOC104102211, LOC104102212, LOC104102215, LOC104102216, LOC104102219, LOC104102220, LOC104102222, LOC104102228, LOC104102233, LOC104102235,
LOC104102238, LOC104102241, LOC104102242, LOC104102243, LOC104102246, LOC104102251, LOC104102256, LOC104102266, LOC104102268, LOC104102269, LOC104102271, LOC104102278, LOC104102284, LOC104102285, LOC104102291, LOC104102300, LOC104102302, LOC104102303, LOC104102306, LOC104102311, LOC104102314, LOC104102316, LOC104102318, LOC104102323, LOC104102324,
LOC104102327, LOC104102335, LOC104102345, LOC104102348, LOC104102351, LOC104102355, LOC104102356, LOC104102361, LOC104102362, LOC104102364, LOC104102367, LOC104102368, LOC104102379, LOC104102381, LOC104102386, LOC104102388, LOC104102389, LOC104102394, LOC104102399, LOC104102400, LOC104102401, LOC104102402, LOC104102410, LOC104102411, LOC104102412,
LOC104102415, LOC104102417, LOC104102418, LOC104102419, LOC104102422, LOC104102424, LOC104102426, LOC104102428, LOC104102432, LOC104102436, LOC104102438, LOC104102441, LOC104102443, LOC104102446, LOC104102447, LOC104102449, LOC104102456, LOC104102462, LOC104102466, LOC104102475, LOC104102479, LOC104102487, LOC104102490, LOC104102491, LOC104102493,
LOC104102494, LOC104102495, LOC104102496, LOC104102498, LOC104102500, LOC104102504, LOC104102508, LOC104102509, LOC104102516, LOC104102517, LOC104102518, LOC104102520, LOC104102521, LOC104102523, LOC104102526, LOC104102527, LOC104102529, LOC104102531, LOC104102533, LOC104102536, LOC104102538, LOC104102542, LOC104102549, LOC104102557, LOC104102560,
LOC104102564, LOC104102566, LOC104102568, LOC104102573, LOC104102576, LOC104102577, LOC104102579, LOC104102583, LOC104102591, LOC104102592, LOC104102594, LOC104102597, LOC104102610, LOC104102613, LOC104102614, LOC104102618, LOC104102619, LOC104102620, LOC104102626, LOC104102629, LOC104102632, LOC104102633, LOC104102634, LOC104102637, LOC104102641,
LOC104102648, LOC104102649, LOC104102651, LOC104102653, LOC104102654, LOC104102661, LOC104102662, LOC104102664, LOC104102665, LOC104102668, LOC104102669, LOC104102672, LOC104102677, LOC104102678, LOC104102680, LOC104102683, LOC104102684, LOC104102688, LOC104102694, LOC104102699, LOC104102700, LOC104102702, LOC104102703, LOC104102705, LOC104102715,
LOC104102716, LOC104102717, LOC104102725, LOC104102730, LOC104102737, LOC104102743, LOC104102748, LOC104102750, LOC104102753, LOC104102764, LOC104102766, LOC104102769, LOC104102770, LOC104102772, LOC104102773, LOC104102778, LOC104102780, LOC104102784, LOC104102789, LOC104102790, LOC104102792, LOC104102797, LOC104102803, LOC104102805, LOC104102808,
LOC104102809, LOC104102810, LOC104102811, LOC104102813, LOC104102816, LOC104102817, LOC104102819, LOC104102821, LOC104102830, LOC104102833, LOC104102835, LOC104102841, LOC104102842, LOC104102843, LOC104102854, LOC104102855, LOC104102856, LOC104102858, LOC104102865, LOC104102866, LOC104102867, LOC104102872, LOC104102873, LOC104102878, LOC104102883,
LOC104102891, LOC104102895, LOC104102899, LOC104102904, LOC104102905, LOC104102906, LOC104102907, LOC104102909, LOC104102912, LOC104102924, LOC104102925, LOC104102926, LOC104102931, LOC104102940, LOC104102945, LOC104102949, LOC104102955, LOC104102968, LOC104102969, LOC104102976, LOC104102980, LOC104102981, LOC104102983, LOC104102987, LOC104102988,
LOC104102994, LOC104102995, LOC104102996, LOC104102997, LOC104103003, LOC104103008, LOC104103010, LOC104103030, LOC104103033, LOC104103034, LOC104103043, LOC104103046, LOC104103048, LOC104103049, LOC104103052, LOC104103055, LOC104103056, LOC104103065, LOC104103066, LOC104103068, LOC104103078, LOC104103080, LOC104103082, LOC104103083, LOC104103091,
LOC104103096, LOC104103098, LOC104103109, LOC104103115, LOC104103120, LOC104103123, LOC104103124, LOC104103128, LOC104103133, LOC104103134, LOC104103146, LOC104103154, LOC104103161, LOC104103162, LOC104103166, LOC104103169, LOC104103174, LOC104103177, LOC104103187, LOC104103188, LOC104103189, LOC104103198, LOC104103199, LOC104103201, LOC104103202
